(R)-pantothenate biosynthesis in Agromyces agglutinans

Class: Cofactor biosynthesis. Proteins placed by automatic annotation (unreviewed entries).

Sub-pathway: (R)-pantoate from 3-methyl-2-oxobutanoate
Step 1 of 2: 3-methyl-2-oxobutanoate hydroxymethyltransferase (EC 2.1.2.11). Genes: panB (GE115_00465, A0A6I2F8M7)
  (6R)-5,10-methylene-5,6,7,8-tetrahydrofolate + 3-methyl-2-oxobutanoate + H2O = 2-dehydropantoate + (6S)-5,6,7,8-tetrahydrofolate [RHEA:11824]

Sub-pathway: (R)-pantothenate from (R)-pantoate and beta-alanine
Step 1 of 1: pantoate--beta-alanine ligase (AMP-forming) (EC 6.3.2.1). Genes: panC (GE115_09730, A0A6I2FCF1)
  (R)-pantoate + beta-alanine + ATP = (R)-pantothenate + AMP + diphosphate + H(+) [RHEA:10912]
